Lipid metabolism > lipid degradation > fatty acid degradation > glyoxylate cycle > citrate synthase
Vanilla planifolia, MapMan bin assignment (PLAZA 5.0)

Identifier: 5.7.3.6.1
Parent bin: Lipid metabolism > lipid degradation > fatty acid degradation > glyoxylate cycle

Genes assigned to this bin (1):
- HPP92_006375
